Organism: Beta vulgaris
Source: MapMan bin assignment (PLAZA 5.0)

Galactinol synthase (3):
EL10Ac4g09506, EL10Ac4g09508, EL10As5g23597

Raffinose synthase (2):
EL10Ac1g01521, EL10Ac5g10688

Stachyose synthase (2):
EL10As5g23559, EL10As5g23560

Raffinose alpha-galactosidase (1):
EL10Ac3g07070

Galactinol-sucrose galactosyltransferase (2):
EL10Ac4g07505, EL10Ac8g18719

MapMan bin: Carbohydrate metabolism > oligosaccharide metabolism
Identifier: 3.4
Parent bin: Carbohydrate metabolism
Child terms with annotated genes: Carbohydrate metabolism > oligosaccharide metabolism > galactinol synthase (3); Carbohydrate metabolism > oligosaccharide metabolism > raffinose synthase (2); Carbohydrate metabolism > oligosaccharide metabolism > stachyose synthase (2); Carbohydrate metabolism > oligosaccharide metabolism > raffinose alpha-galactosidase (1); Carbohydrate metabolism > oligosaccharide metabolism > galactinol-sucrose galactosyltransferase (2)
